Organism: Haliscomenobacter hydrossis DSM 1100, genome GCF_000212735.1 (Bacteroidota); 32 of 33 orthologous groups of one pathway present.

- RplA, Ribosomal protein L1 (COG0081): HALHY_RS22930 (WP_013766948.1, 230 aa)
- RplB, Ribosomal protein L2 (COG0090): HALHY_RS23780 (WP_013767117.1, 277 aa)
- RplC, Ribosomal protein L3 (COG0087): HALHY_RS23765 (WP_013767114.1, 208 aa)
- RplD, Ribosomal protein L4 (COG0088): HALHY_RS23770 (WP_013767115.1, 208 aa)
- RplE, Ribosomal protein L5 (COG0094): HALHY_RS23825 (WP_013767126.1, 186 aa)
- RplF, Ribosomal protein L6P/L9E (COG0097): HALHY_RS23840 (WP_013767129.1, 185 aa)
- RplI, Ribosomal protein L9 (COG0359): HALHY_RS16630 (WP_013765709.1, 148 aa)
- RplJ, Ribosomal protein L10 (COG0244): HALHY_RS22935 (WP_013766949.1, 180 aa)
- RplK, Ribosomal protein L11 (COG0080): HALHY_RS22925 (WP_013766947.1, 153 aa)
- RplL, Ribosomal protein L7/L12 (COG0222): HALHY_RS22940 (WP_013766950.1, 126 aa)
- RplM, Ribosomal protein L13 (COG0102): HALHY_RS13720 (WP_013765144.1, 150 aa)
- RplN, Ribosomal protein L14 (COG0093): HALHY_RS23815 (WP_013767124.1, 121 aa)
- RplO, Ribosomal protein L15 (COG0200): HALHY_RS23860 (WP_013767133.1, 148 aa)
- RplP, Ribosomal protein L16/L10AE (COG0197): HALHY_RS23800 (WP_013767121.1, 141 aa)
- RplQ, Ribosomal protein L17 (COG0203): HALHY_RS23905 (WP_044234118.1, 175 aa)
- RplR, Ribosomal protein L18 (COG0256): HALHY_RS23845 (WP_013767130.1, 117 aa)
- RplS, Ribosomal protein L19 (COG0335): HALHY_RS23710 (WP_013767103.1, 130 aa)
- RplT, Ribosomal protein L20 (COG0292): HALHY_RS25840 (WP_013767518.1, 114 aa)
- RplU, Ribosomal protein L21 (COG0261): HALHY_RS07595 (WP_013763957.1, 103 aa)
- RplV, Ribosomal protein L22 (COG0091): HALHY_RS23790 (WP_013767119.1, 134 aa)
- RplW, Ribosomal protein L23 (COG0089): HALHY_RS23775 (WP_013767116.1, 99 aa)
- RplX, Ribosomal protein L24 (COG0198): HALHY_RS23820 (WP_245550118.1, 103 aa)
- RplY, Ribosomal protein L25 (general stress protein Ctc) (COG1825): HALHY_RS20885 (WP_013766550.1, 199 aa)
- RpmA, Ribosomal protein L27 (COG0211): HALHY_RS07590 (WP_013763956.1, 215 aa)
- RpmB, Ribosomal protein L28 (COG0227): HALHY_RS24140 (WP_013767188.1, 87 aa)
- RpmD, Ribosomal protein L30/L7E (COG1841): HALHY_RS23855 (WP_013767132.1, 61 aa)
- RpmE, Ribosomal protein L31 (COG0254): HALHY_RS12150 (WP_013764840.1, 86 aa)
- RpmF, Ribosomal protein L32 (COG0333): HALHY_RS22450 (WP_013766858.1, 70 aa)
- RpmG, Ribosomal protein L33 (COG0267): HALHY_RS24135 (WP_013767187.1, 62 aa)
- RpmH, Ribosomal protein L34 (COG0230): HALHY_RS35980 (WP_013766415.1, 51 aa)
- RpmI, Ribosomal protein L35 (COG0291): HALHY_RS25845 (WP_013767519.1, 65 aa)
- RpmJ, Ribosomal protein L36 (COG0257): HALHY_RS23880 (WP_044234117.1, 38 aa)
Not found in this genome: RpmC (COG0255)

Pathway or system: Ribosome 50S subunit.
